# Lysine biosynthesis - Pseudoalteromonas agarivorans
KEGG pathway paga00300
Organism: Pseudoalteromonas agarivorans (Prokaryotes > Bacteria > other Gammaproteobacteria > Pseudoalteromonas)
The steps and any description are KEGG's general ones. This genome's genes are matched to them by orthology.
Class: Metabolism > Amino acid metabolism

Lysine biosynthesis, succinyl-DAP pathway, aspartate => lysine (module M00016, complete in this genome):
1) L-Aspartate => 4-Phospho-L-aspartate. ATP + L-Aspartate <=> ADP + 4-Phospho-L-aspartate (R00480, EC 2.7.2.4). Catalysed by aspartate kinase: lysC (PAGA_a0739), lysC (PAGA_a1592); bifunctional aspartokinase / homoserine dehydrogenase 1: thrA (PAGA_a3009); bifunctional aspartokinase / homoserine dehydrogenase 2: metL (PAGA_a0370).
2) 4-Phospho-L-aspartate => L-Aspartate 4-semialdehyde. L-Aspartate 4-semialdehyde + Orthophosphate + NADP+ <=> 4-Phospho-L-aspartate + NADPH + H+ (R02291, EC 1.2.1.11). Catalysed by aspartate-semialdehyde dehydrogenase: asd (PAGA_a1223), asd (PAGA_b0923).
3) L-Aspartate 4-semialdehyde => (2S,4S)-4-Hydroxy-2,3,4,5-tetrahydrodipicolinate. L-Aspartate 4-semialdehyde + Pyruvate <=> (2S,4S)-4-Hydroxy-2,3,4,5-tetrahydrodipicolinate + H2O (R10147, EC 4.3.3.7). Catalysed by 4-hydroxy-tetrahydrodipicolinate synthase: dapA (PAGA_a0225), dapA (PAGA_b0753).
4) (2S,4S)-4-Hydroxy-2,3,4,5-tetrahydrodipicolinate => 2,3,4,5-Tetrahydrodipicolinate. 2,3,4,5-Tetrahydrodipicolinate + NAD+ + H2O <=> (2S,4S)-4-Hydroxy-2,3,4,5-tetrahydrodipicolinate + NADH + H+ (R04198, EC 1.17.1.8). Catalysed by 4-hydroxy-tetrahydrodipicolinate reductase: dapB (PAGA_a1553). Alternatively: 2,3,4,5-Tetrahydrodipicolinate + NADP+ + H2O <=> (2S,4S)-4-Hydroxy-2,3,4,5-tetrahydrodipicolinate + NADPH + H+ (R04199, EC 1.17.1.8). Catalysed by 4-hydroxy-tetrahydrodipicolinate reductase: dapB.
5) 2,3,4,5-Tetrahydrodipicolinate => N-Succinyl-2-L-amino-6-oxoheptanedioate. Succinyl-CoA + 2,3,4,5-Tetrahydrodipicolinate + H2O <=> CoA + N-Succinyl-2-L-amino-6-oxoheptanedioate (R04365, EC 2.3.1.117). Catalysed by 2,3,4,5-tetrahydropyridine-2,6-dicarboxylate N-succinyltransferase: dapD (PAGA_a0224), dapD (PAGA_a1270).
6) N-Succinyl-2-L-amino-6-oxoheptanedioate <=> N-Succinyl-LL-2,6-diaminoheptanedioate. N-Succinyl-LL-2,6-diaminoheptanedioate + 2-Oxoglutarate <=> N-Succinyl-2-L-amino-6-oxoheptanedioate + L-Glutamate (R04475, EC 2.6.1.17). Catalysed by acetylornithine/N-succinyldiaminopimelate aminotransferase: argD (PAGA_a0275), argD (PAGA_b0799).
7) N-Succinyl-LL-2,6-diaminoheptanedioate => LL-2,6-Diaminoheptanedioate. N-Succinyl-LL-2,6-diaminoheptanedioate + H2O <=> Succinate + LL-2,6-Diaminoheptanedioate (R02734, EC 3.5.1.18). Catalysed by succinyl-diaminopimelate desuccinylase: PAGA_a1176, dapE (PAGA_a2230).
8) LL-2,6-Diaminoheptanedioate <=> meso-2,6-Diaminoheptanedioate (R02735, EC 5.1.1.7). Catalysed by diaminopimelate epimerase: dapF (PAGA_a0118).
9) meso-2,6-Diaminoheptanedioate => L-Lysine. meso-2,6-Diaminoheptanedioate <=> L-Lysine + CO2 (R00451, EC 4.1.1.20). Catalysed by diaminopimelate decarboxylase: lysA (PAGA_a0119), lysA (PAGA_a0222).

Further reactions:
* meso-2,6-Diaminoheptanedioate => UDP-N-acetylmuramoyl-L-alanyl-gamma-D-glutamyl-meso-2,6-diaminopimelate. ATP + UDP-N-acetylmuramoyl-L-alanyl-D-glutamate + meso-2,6-Diaminoheptanedioate <=> ADP + Orthophosphate + UDP-N-acetylmuramoyl-L-alanyl-gamma-D-glutamyl-meso-2,6-diaminopimelate (R02788, EC 6.3.2.13). Catalysed by UDP-N-acetylmuramoyl-L-alanyl-D-glutamate--2,6-diaminopimelate ligase: murE (PAGA_a3298).
* UDP-N-acetylmuramoyl-L-alanyl-gamma-D-glutamyl-meso-2,6-diaminopimelate => UDP-N-acetylmuramoyl-L-alanyl-D-glutamyl-6-carboxy-L-lysyl-D-alanyl-D-alanine. ATP + UDP-N-acetylmuramoyl-L-alanyl-gamma-D-glutamyl-meso-2,6-diaminopimelate + D-Alanyl-D-alanine <=> ADP + Orthophosphate + UDP-N-acetylmuramoyl-L-alanyl-D-glutamyl-6-carboxy-L-lysyl-D-alanyl-D-alanine (R04617, EC 6.3.2.10). Catalysed by UDP-N-acetylmuramoyl-tripeptide--D-alanyl-D-alanine ligase: murF (PAGA_a3297).
* L-Homoserine <=> L-Aspartate 4-semialdehyde. L-Homoserine + NAD+ <=> L-Aspartate 4-semialdehyde + NADH + H+ (R01773, EC 1.1.1.3). Catalysed by bifunctional aspartokinase / homoserine dehydrogenase 1: thrA; bifunctional aspartokinase / homoserine dehydrogenase 2: metL.
* L-Homoserine <=> L-Aspartate 4-semialdehyde. L-Homoserine + NADP+ <=> L-Aspartate 4-semialdehyde + NADPH + H+ (R01775, EC 1.1.1.3). Catalysed by bifunctional aspartokinase / homoserine dehydrogenase 1: thrA; bifunctional aspartokinase / homoserine dehydrogenase 2: metL.

Modules complete in this genome:
* Lysine biosynthesis, succinyl-DAP pathway, aspartate => lysine (M00016)
